Organism: Xanthomonas theicola. Proteins placed by automatic annotation (unreviewed entries).

Sub-pathway: glycine from L-threonine
Step 1 of 2: L-threonine 3-dehydrogenase (EC 1.1.1.103). Genes: tdh (XthCFBP4691_20010, A0A2S6Z140)
  L-threonine + NAD(+) = (2S)-2-amino-3-oxobutanoate + NADH + H(+) [RHEA:13161]
Step 2 of 2: glycine C-acetyltransferase (EC 2.3.1.29). Genes: kbl (XthCFBP4691_14070, A0A2S6ZCW7)
  glycine + acetyl-CoA = (2S)-2-amino-3-oxobutanoate + CoA [RHEA:20736]

Pathway: L-threonine degradation via oxydo-reductase pathway (amino-acid degradation) in Xanthomonas theicola.
